LPS lipid A biosynthesis in Kluyvera genomosp. 2

Class: Bacterial outer membrane biogenesis. Proteins placed by automatic annotation (unreviewed entries).

Member: UDP-N-acetylglucosamine diphosphorylase (EC 2.7.7.23); glucosamine-1-phosphate N-acetyltransferase (EC 2.3.1.157). Genes: glmU (C8256_20875, A0A2T2XX67)
  N-acetyl-alpha-D-glucosamine 1-phosphate + UTP + H(+) = UDP-N-acetyl-alpha-D-glucosamine + diphosphate [RHEA:13509]
  alpha-D-glucosamine 1-phosphate + acetyl-CoA = N-acetyl-alpha-D-glucosamine 1-phosphate + CoA + H(+) [RHEA:13725]
